Biotin biosynthesis in Streptomyces glaucescens

Class: Cofactor biosynthesis. Proteins placed by automatic annotation (unreviewed entries).

Sub-pathway: 7,8-diaminononanoate from 8-amino-7-oxononanoate (SAM route)
Step 1 of 1: adenosylmethionine--8-amino-7-oxononanoate transaminase (EC 2.6.1.62). Genes: bioA (SGLAU_05005, A0A089WZY6)
  (8S)-8-amino-7-oxononanoate + S-adenosyl-L-methionine = S-adenosyl-4-methylsulfanyl-2-oxobutanoate + (7R,8S)-7,8-diammoniononanoate [RHEA:16861]

Sub-pathway: biotin from 7,8-diaminononanoate
Step 1 of 2: dethiobiotin synthase (EC 6.3.3.3). Genes: bioD (SGLAU_05010, A0A089X1V5)
  (7R,8S)-7,8-diammoniononanoate + CO2 + ATP = (4R,5S)-dethiobiotin + ADP + phosphate + 3 H(+) [RHEA:15805]
Step 2 of 2: biotin synthase (EC 2.8.1.6). Genes: bioB (SGLAU_05000, A0A089X5A1)
  (4R,5S)-dethiobiotin + (sulfur carrier)-SH + 2 reduced [2Fe-2S]-[ferredoxin] + 2 S-adenosyl-L-methionine = (sulfur carrier)-H + biotin + 2 5'-deoxyadenosine + 2 L-methionine + 2 oxidized [2Fe-2S]-[ferredoxin] [RHEA:22060]
